Pathway: Phosphotransferase system (PTS) - Candidatus Tokpelaia hoelldoblerii
KEGG pathway thd02060
Organism: Candidatus Tokpelaia hoelldoblerii (Prokaryotes > Bacteria > Alphaproteobacteria > Tokpelaia)
The steps and any description are KEGG's general ones. This genome's genes are matched to them by orthology.
Class: Environmental Information Processing > Membrane transport

The phosphoenolpyruvate (PEP)-dependent phosphotransferase system (PTS) is a major mechanism used by bacteria for uptake of carbohydrates, particularly hexoses, hexitols, and disaccharides, where the source of energy is from PEP. The PTS consists of two general components, enzyme I (EI) and histidine phosphocarrier protein (HPr), and of membrane-bound sugar specific permeases (enzymes II). Each enzyme II (EII) complex consists of one or two hydrophobic integral membrane domains (domains C and D) and two hydrophilic domains (domains A and B). EII complexes may exist as distinct proteins or as a single multidomain protein. The PTS catalyzes the uptake of carbohydrates and their conversion into their respective phosphoesters during transport. There are four successive phosphoryl transfers in the PTS. Initial autophosphorylation of EI, using PEP as a substrate, is followed by transfer of the phosphoryl group from EI to HPr. EIIA catalyzes the self-phosphoryl transfer from HPr after which the phosphoryl group is transferred to histidine or cysteine residues of EIIB. The sugar is transported through the membrane-bound EIIC and is phosphorylated by the appropriate sugar-specific EIIB.

Interactions and regulation (reference wiring, genes placed by orthology)
- BHV28_01460 [ptsH] activates nagE and BHV28_01450 [manXa] by phosphorylation.
- BHV28_01450 [manXa] is linked to D-Mannose 6-phosphate (relation type not given).
- nagE is linked to N-Acetyl-D-glucosamine 6-phosphate (relation type not given).
- D-Mannose is linked to BHV28_01450 [manXa] (relation type not given).
- N-Acetyl-D-glucosamine is linked to nagE (relation type not given).
- Nitrogen is linked to ptsN (relation type not given).

Genes
- BHV28_01460: Phosphocarrier, HPr family [K02784]
- nagE (BHV28_10670): Protein-N p-phosphohistidine-sugar phosphotransferase [K02804; EC 2.7.1.193]
- BHV28_01450: PTS system fructose subfamily IIA component [K02793; EC 2.7.1.191]
- BHV28_10660: Phosphoenolpyruvate-protein phosphotransferase [K23993; EC 2.7.3.9, 2.7.1.202]
- BHV28_02820: Phosphoenolpyruvate-protein phosphotransferase [K08484; EC 2.7.3.9]
- ptsN (BHV28_16910): PtsN protein [K02806; EC 2.7.1.-]
